Menaquinone biosynthesis in Halomonas stenophila

Class: Quinol/quinone metabolism. Proteins placed by automatic annotation (unreviewed entries).

Sub-pathway: menaquinol from 1,4-dihydroxy-2-naphthoate
Step 2 of 2: demethylmenaquinone methyltransferase (EC 2.1.1.163); 2-methoxy-6-polyprenyl-1,4-benzoquinol methylase (EC 2.1.1.201). Genes: ubiE (FHR97_000878, A0A7W5ERE5)
  a 2-demethylmenaquinol + S-adenosyl-L-methionine = a menaquinol + S-adenosyl-L-homocysteine + H(+) [RHEA:42640]
  a 2-methoxy-6-(all-trans-polyprenyl)benzene-1,4-diol + S-adenosyl-L-methionine = a 5-methoxy-2-methyl-3-(all-trans-polyprenyl)benzene-1,4-diol + S-adenosyl-L-homocysteine + H(+) [RHEA:28286]

Not placed at a step:
Other members. Genes: FHR97_001768 (A0A7W5ETA4)
